A KEGG organism pathway
Organism: Komagataeibacter medellinensis (Prokaryotes > Bacteria > Alphaproteobacteria > Komagataeibacter)
The steps and any description are KEGG's general ones. This genome's genes are matched to them by orthology.

## Reactions
  L-Leucine <=> 4-Methyl-2-oxopentanoate. L-Leucine + 2-Oxoglutarate <=> 4-Methyl-2-oxopentanoate + L-Glutamate (R01090, EC 2.6.1.42). Catalysed by branched-chain amino acid aminotransferase: GLX_17830, GLX_20070.
  Enzyme N6-(dihydrolipoyl)lysine => Enzyme N6-(lipoyl)lysine. Enzyme N6-(dihydrolipoyl)lysine + NAD+ <=> Enzyme N6-(lipoyl)lysine + NADH + H+ (R07618, EC 1.8.1.4). Catalysed by dihydrolipoyl dehydrogenase: GLX_07530, GLX_19840.
  (S)-3-Hydroxyisobutyrate <=> (S)-Methylmalonate semialdehyde. (S)-3-Hydroxyisobutyrate + NAD+ <=> (S)-Methylmalonate semialdehyde + NADH + H+ (R05066, EC 1.1.1.31). Catalysed by 3-hydroxyisobutyrate dehydrogenase: GLX_00740.
  (S)-Methylmalonate semialdehyde => Methylmalonate. (S)-Methylmalonate semialdehyde + NAD+ + H2O <=> Methylmalonate + NADH + H+ (R03869, EC 1.2.1.3). Catalysed by aldehyde dehydrogenase (NAD+): GLX_00700.
  L-Valine <=> 3-Methyl-2-oxobutanoic acid. L-Valine + 2-Oxoglutarate <=> 3-Methyl-2-oxobutanoic acid + L-Glutamate (R01214, EC 2.6.1.42). Catalysed by branched-chain amino acid aminotransferase: GLX_17830, GLX_20070.
  L-Isoleucine <=> (S)-3-Methyl-2-oxopentanoic acid. L-Isoleucine + 2-Oxoglutarate <=> (S)-3-Methyl-2-oxopentanoic acid + L-Glutamate (R02199, EC 2.6.1.42). Catalysed by branched-chain amino acid aminotransferase: GLX_17830, GLX_20070.
  L-3-Aminoisobutanoate <=> (S)-Methylmalonate semialdehyde. L-Alanine + (S)-Methylmalonate semialdehyde <=> Pyruvate + L-3-Aminoisobutanoate (R04187, EC 2.6.1.18). Catalysed by beta-alanine--pyruvate transaminase: GLX_03900.

This pathway is Valine, leucine and isoleucine degradation - Komagataeibacter medellinensis.
KEGG pathway gxy00280
Class: Metabolism > Amino acid metabolism
